One subsystem of EMBL GEMs Devosia psychrophila Cr7 05, a genome-scale metabolic model of Devosia psychrophila Cr7 05: 15 reactions and 7 genes.
The model file names no subsystems; reactions are grouped by the subsystem or pathway that their identifiers have in BiGG, VMH, KEGG or MetaCyc, so a group may be only a fragment of its pathway.

- D-Arabinose 5-phosphate + H2O + Phosphoenolpyruvate → 3-Deoxy-D-manno-octulosonate 8-phosphate + Phosphate in the cytosol. 3-deoxy -D-manno-octulosonic -acid 8-phosphate synthase (EC 2.5.1.55), no gene assigned.
- H2O + 3-Deoxy-D-manno-octulosonate 8-phosphate → 3-Deoxy-D-manno-2-octulosonate + Phosphate in the cytosol. 3-deoxy-manno-octulosonate-8-phosphatase (EC 3.1.3.45), no gene assigned.
- CTP + 3-Deoxy-D-manno-2-octulosonate → CMP-3-deoxy-D-manno-octulosonate + Diphosphate in the cytosol. 3-deoxy-manno-octulosonate cytidylyltransferase (EC 2.7.7.38), no gene assigned.
- CMP-3-deoxy-D-manno-octulosonate + 2,3,2'3'-Tetrakis(beta-hydroxymyristoyl)-D-glucosaminyl-1,6-beta-D-glucosamine 1,4'-bisphosphate → CMP + H+ + KDO-lipid IV(A) in the cytosol. 3-deoxy-D-manno-octulosonic acid transferase (EC 2.4.99.12), no gene assigned.
- CMP-3-deoxy-D-manno-octulosonate + KDO-lipid IV(A) → CMP + H+ + KDO(2)-lipid IV(A) in the cytosol. 3-deoxy-D-manno-octulosonic acid transferase (EC 2.4.99.13), no gene assigned.
- Cis-hexadec-9-enoyl-[acyl-carrier protein] (n-C16:1) + KDO(2)-lipid IV(A) → Acyl carrier protein + KDO(2)-lipid IV(A) with palmitoleoyl in the cytosol. Endotoxin Synthesis (palmitoleoyl ACP), no gene assigned.
- (R)-3-Hydroxytetradecanoyl-[acyl-carrier protein] + UDP-N-acetyl-D-glucosamine ⇌ Acyl carrier protein + UDP-3-O-(3-hydroxytetradecanoyl)-N-acetylglucosamine in the cytosol. UDP-N-acetylglucosamine acyltransferase (EC 2.3.1.129), encoded by WP_046169115.1 or (WP_046169115.1 and WP_046169329.1).
- H2O + UDP-3-O-(3-hydroxytetradecanoyl)-N-acetylglucosamine → Acetate + UDP-3-O-(3-hydroxytetradecanoyl)-D-glucosamine in the cytosol. UDP-3-O-acetylglucosamine deacetylase (EC 3.5.1.108), encoded by WP_046173167.1.
- (R)-3-Hydroxytetradecanoyl-[acyl-carrier protein] + UDP-3-O-(3-hydroxytetradecanoyl)-D-glucosamine → Acyl carrier protein + H+ + UDP-2,3-bis(3-hydroxytetradecanoyl)glucosamine in the cytosol. UDP-3-O-(3-hydroxymyristoyl)glucosamine acyltransferase (EC 2.3.1.191), encoded by WP_046169117.1.
- 2,3-Bis(3-hydroxytetradecanoyl)-beta-D-glucosaminyl 1-phosphate + UDP-2,3-bis(3-hydroxytetradecanoyl)glucosamine → H+ + Lipid A Disaccharide + UDP in the cytosol. Lipid A disaccaride synthase (EC 2.4.1.182), encoded by WP_046169114.1.
- ATP + Lipid A Disaccharide → ADP + H+ + 2,3,2'3'-Tetrakis(beta-hydroxymyristoyl)-D-glucosaminyl-1,6-beta-D-glucosamine 1,4'-bisphosphate in the cytosol. Tetraacyldisaccharide 4'kinase (EC 2.7.1.130), no gene assigned.
- H2O + UDP-2,3-bis(3-hydroxytetradecanoyl)glucosamine → 2 H+ + 2,3-Bis(3-hydroxytetradecanoyl)-beta-D-glucosaminyl 1-phosphate + UMP in the cytosol. UDP-sugar hydrolase (EC 3.6.1.54), encoded by WP_046171128.1.
- KDO(2)-lipid IV(A) with palmitoleoyl + Myristoyl-ACP (n-C14:0ACP) → Acyl carrier protein + Cold adapted KDO(2)-lipid (A) in the cytosol. Endotoxin Synthesis (myristoyl transferase), no gene assigned.
- ATP [cytosol] + H2O [cytosol] + Cold adapted KDO(2)-lipid (A) [cytosol] → ADP [cytosol] + H+ [cytosol] + Phosphate [cytosol] + Cold adapted KDO(2)-lipid (A) [periplasm]. Lipid (cold) A transport via ABC system (periplasm), encoded by WP_046170198.1.
- Cold adapted KDO(2)-lipid (A) [periplasm] → Cold adapted KDO(2)-lipid (A) [extracellular space]. Cold lipid A transport via vector (periplasm to extracellular), no gene assigned.

Subsystem: Lipopolysaccharide Biosynthesis / Recycling